Organism: Miscanthus sinensis
Source: MapMan bin assignment (PLAZA 5.0)

Genes assigned to this bin (2):
- Misin04G314800
- Misin03G289500

MapMan bin: RNA processing > organelle machinery > post-transcriptional gene expression regulation > plastidial mRNA processing factor (CRP1)
Identifier: 16.11.5.2
Parent bin: RNA processing > organelle machinery > post-transcriptional gene expression regulation
